# Motor proteins - Porcisia hertigi
KEGG pathway phet04814
Organism: Porcisia hertigi (Eukaryotes > Protists > Euglenozoa > Kinetoplasts)
The steps and any description are KEGG's general ones. This genome's genes are matched to them by orthology.
Class: Cellular Processes > Cell motility

Genes:
- JKF63_06218 (94292245): tubulin alpha [K07374]
- JKF63_06219 (94292246): tubulin alpha [K07374]
- JKF63_06220 (94292247): tubulin alpha [K07374]
- JKF63_06221 (94292248): tubulin alpha [K07374]
- JKF63_06222 (94292249): tubulin alpha [K07374]
- JKF63_06223 (94292250): tubulin alpha [K07374]
- JKF63_06224 (94292251): tubulin alpha [K07374]
- JKF63_06225 (94292252): tubulin alpha [K07374]
- JKF63_06226 (94292253): tubulin alpha [K07374]
- JKF63_06227 (94292254): tubulin alpha [K07374]
- JKF63_06228 (94292255): tubulin alpha [K07374]
- JKF63_06229 (94292256): tubulin alpha [K07374]
- JKF63_06230 (94292257): tubulin alpha [K07374]
- JKF63_02095 (94288214): tubulin beta [K07375]
- JKF63_05184 (94291230): tubulin beta [K07375]
- JKF63_07923 (94293928): tubulin beta [K07375]
- JKF63_07925 (94293930): tubulin beta [K07375]
- JKF63_07926 (94293931): tubulin beta [K07375]
- JKF63_07930 (94293935): tubulin beta [K07375]
- JKF63_07312 (94293328): actin, other eukaryote [K10355]
- JKF63_07313 (94293329): actin, other eukaryote [K10355]
- JKF63_07314 (94293330): actin, other eukaryote [K10355]
- JKF63_07315 (94293331): actin, other eukaryote [K10355]
- JKF63_07316 (94293332): actin, other eukaryote [K10355]
- JKF63_07317 (94293333): actin, other eukaryote [K10355]
- JKF63_07318 (94293334): actin, other eukaryote [K10355]
- JKF63_07319 (94293335): actin, other eukaryote [K10355]
- JKF63_07320 (94293336): actin, other eukaryote [K10355]
- JKF63_07321 (94293337): actin, other eukaryote [K10355]
- JKF63_07322 (94293338): actin, other eukaryote [K10355]
- JKF63_07323 (94293339): actin, other eukaryote [K10355]
- JKF63_07324 (94293340): actin, other eukaryote [K10355]
- JKF63_07325 (94293341): actin, other eukaryote [K10355]
- JKF63_07326 (94293342): actin, other eukaryote [K10355]
- JKF63_07327 (94293343): actin, other eukaryote [K10355]
- JKF63_07328 (94293344): actin, other eukaryote [K10355]
- JKF63_07329 (94293345): actin, other eukaryote [K10355]
- JKF63_01697 (94287820): myosin I [K10356]
- JKF63_04596 (94290656): tubulin gamma [K10389]
- JKF63_05088 (94291134): tubulin epsilon [K10391]
- JKF63_03769 (94289844): kinesin family member 2/24 [K10393]
- JKF63_06204 (94292231): kinesin family member 2/24 [K10393]
- JKF63_06353 (94292380): kinesin family member 2/24 [K10393]
- JKF63_05746 (94291777): kinesin family member C2/C3 [K10406]
- JKF63_00089 (94286218): dynein axonemal heavy chain [K10408]
- JKF63_01953 (94288073): dynein axonemal heavy chain [K10408]
- JKF63_03478 (94289558): dynein axonemal heavy chain [K10408]
- JKF63_03724 (94289800): dynein axonemal heavy chain [K10408]
- JKF63_04128 (94290198): dynein axonemal heavy chain [K10408]
- JKF63_04598 (94290658): dynein axonemal heavy chain [K10408]
- JKF63_04912 (94290960): dynein axonemal heavy chain [K10408]
- JKF63_04969 (94291017): dynein axonemal heavy chain [K10408]
- JKF63_06358 (94292385): dynein axonemal heavy chain [K10408]
- JKF63_06751 (94292777): dynein axonemal heavy chain [K10408]
- JKF63_01567 (94287690): dynein axonemal intermediate chain 1 [K10409]
- JKF63_05582 (94291616): dynein axonemal light chain 1 [K10411]
- JKF63_05302 (94291346): dynein axonemal light chain 4 [K10412]
- JKF63_04432 (94290494): dynein cytoplasmic 1 heavy chain [K10413]
- JKF63_01983 (94288103): dynein cytoplasmic 2 heavy chain [K10414]
- JKF63_03353 (94289434): dynein cytoplasmic 2 heavy chain [K10414]
- JKF63_02693 (94288794): dynein cytoplasmic 2 light intermediate chain [K10417]
- JKF63_02380 (94288485): dynein light chain LC8-type [K10418]
- JKF63_03638 (94289716): dynein light chain LC8-type [K10418]
- JKF63_04521 (94290582): dynein light chain LC8-type [K10418]
- JKF63_01161 (94287286): dynein light chain roadblock-type [K10419]
- JKF63_06586 (94292612): dynein light chain roadblock-type [K10419]
- JKF63_06304 (94292331): dynein light chain Tctex-type 1/3 [K10420]
- JKF63_06313 (94292340): dynein light chain Tctex-type 1/3 [K10420]
- JKF63_07368 (94293384): dynein light chain Tctex-type 1/3 [K10420]
- JKF63_02468 (94288570): dynein axonemal intermediate chain 2 [K11143]
- JKF63_03343 (94289424): dynein axonemal intermediate chain 3 [K24722]
